Acinetobacter baumannii Ab-C63

Carbohydrate-active enzymes of this genome, by CAZy family (locus or protein name [GenBank protein]).
Taxonomy ID: 470
Lineage: cellular organisms; Bacteria; Pseudomonadati; Pseudomonadota; Gammaproteobacteria; Moraxellales; Moraxellaceae; Acinetobacter; Acinetobacter calcoaceticus/baumannii complex
Glycoside Hydrolases (GH) in 19 proteins; GlycosylTransferases (GT) in 24 proteins; Carbohydrate Esterases (CE) in 3 proteins; Carbohydrate-Binding Modules (CBM) in 4 proteins

GH3
  HIN88_15870 (NagZ) [QJF40444.1]
GH23
  HIN88_04015 [QJF40964.1]
  HIN88_12840 [QJF39906.1]
  HIN88_17550 [QJF40747.1]
  HIN88_04030 [QJF38317.1]
  HIN88_02350 [QJF38033.1]
GH23+CBM50+CBM50+CBM50+CBM50+CBM50+CBM50+CBM50+CBM50
  HIN88_12670 [QJF39877.1]
GH24
  HIN88_12790 [QJF39898.1]
GH25
  HIN88_17505 [QJF40738.1]
GH103
  HIN88_18435 [QJF40898.1]
  HIN88_05725 (MltB) [QJF38620.1]
GH108
  HIN88_05010 [QJF38491.1]
  HIN88_11915 [QJF39739.1]
  HIN88_13090 [QJF39953.1]
  HIN88_11620 [QJF39685.1]
GHnc
  HIN88_13155 [QJF39965.1]
  HIN88_04485 (MltG) [QJF38402.1]
  HIN88_05720 [QJF38619.1]
GT2
  HIN88_18160 [QJF40852.1]
  HIN88_13935 (PgaC) [QJF40107.1]
  HIN88_04195 [QJF38347.1]
  HIN88_06655 (PgaC) [QJF38787.1]
  HIN88_06240 [QJF38711.1]
  HIN88_04695 [QJF38439.1]
GT4
  HIN88_18140 [QJF40848.1]
  HIN88_16185 [QJF40503.1]
  HIN88_02750 [QJF38100.1]
  HIN88_02740 [QJF38098.1]
  HIN88_18155 [QJF40851.1]
  HIN88_15860 [QJF41135.1]
  HIN88_18145 [QJF40849.1]
GT8
  HIN88_02765 [QJF38102.1]
GT19
  HIN88_09655 (LpxB) [QJF39336.1]
GT20
  HIN88_14675 (fragment) [QJF41112.1]
GT28
  HIN88_00740 (MurG) [QJF37747.1]
GT30
  HIN88_00860 [QJF37771.1]
GT51
  HIN88_13690 (MtgA) [QJF40063.1]
  HIN88_05895 (MrcB) [QJF38651.1]
  HIN88_01480 (PonA) [QJF37879.1]
GT119
  HIN88_05730 (RodA) [QJF38621.1]
  HIN88_17110 (FtsW) [QJF40664.1]
GT134
  HIN88_18150 [QJF40850.1]
CE4
  HIN88_00670 (PuuE) [QJF37736.1]
CE4+GH153
  HIN88_13940 (PgaB) [QJF40108.1]
CE11
  HIN88_00770 [QJF37753.1]
CBM50
  HIN88_17620 [QJF40755.1]
  HIN88_05260 [QJF38539.1]
  HIN88_14590 (LysM) [QJF40223.1]